# C5-Branched dibasic acid metabolism - Advenella alkanexedens
KEGG pathway aaln00660
Organism: Advenella alkanexedens (Prokaryotes > Bacteria > Betaproteobacteria > Advenella)
The steps and any description are KEGG's general ones. This genome's genes are matched to them by orthology.
Class: Metabolism > Carbohydrate metabolism

## Isoleucine biosynthesis, pyruvate => 2-oxobutanoate (module M00535, partly present)
(1) Pyruvate => (R)-2-Methylmalate. Reaction R07399. No gene is listed for this step.
(2) (R)-2-Methylmalate <=> 2-Methylmaleate. (R)-2-Methylmalate <=> 2-Methylmaleate + H2O (R03896, EC 4.2.1.35). Catalysed by 3-isopropylmalate/(R)-2-methylmalate dehydratase large subunit: leuC (Q3V95_07940); 3-isopropylmalate/(R)-2-methylmalate dehydratase small subunit: leuD (Q3V95_07945).
(3) 2-Methylmaleate <=> D-erythro-3-Methylmalate. 2-Methylmaleate + H2O <=> D-erythro-3-Methylmalate (R03898, EC 4.2.1.35). Catalysed by 3-isopropylmalate/(R)-2-methylmalate dehydratase large subunit: leuC; 3-isopropylmalate/(R)-2-methylmalate dehydratase small subunit: leuD.
(4) D-erythro-3-Methylmalate <=> 2-Oxobutanoate. 2-Oxobutanoate + CO2 + NADH + H+ <=> D-erythro-3-Methylmalate + NAD+ (R00994, EC 1.1.1.85). Catalysed by 3-isopropylmalate dehydrogenase: leuB (Q3V95_07950).

## Further reactions
- Pyruvate => (S)-2-Acetolactate. (S)-2-Acetolactate + CO2 <=> 2 Pyruvate (R00226, EC 2.2.1.6). Catalysed by acetolactate synthase I/II/III large subunit: Q3V95_00045, ilvB (Q3V95_00885), Q3V95_03010, Q3V95_11910; acetolactate synthase I/III small subunit: ilvN (Q3V95_11905).
- Itaconate <=> Itaconyl-CoA. ATP + Itaconate + CoA <=> ADP + Orthophosphate + Itaconyl-CoA (R02404, EC 6.2.1.5). Catalysed by succinyl-CoA synthetase alpha subunit: sucD (Q3V95_09425); succinyl-CoA synthetase beta subunit: sucC (Q3V95_09430).
- Itaconyl-CoA <=> Itaconate. Succinyl-CoA + Itaconate <=> Succinate + Itaconyl-CoA (R02407, EC 2.8.3.-). Catalysed by itaconate CoA-transferase: Q3V95_01775.
- (3S)-Citramalyl-CoA <=> Pyruvate. (3S)-Citramalyl-CoA <=> Acetyl-CoA + Pyruvate (R00237, EC 4.1.3.25). Catalysed by (S)-citramalyl-CoA lyase: Q3V95_01780.
- (3S)-Citramalyl-CoA <=> Itaconyl-CoA. (3S)-Citramalyl-CoA <=> Itaconyl-CoA + H2O (R02491, EC 4.2.1.56). Catalysed by itaconyl-CoA hydratase / mesaconyl-C4 CoA hydratase: Q3V95_01770.
- (S)-2-Methylmalate <=> (3S)-Citramalyl-CoA. Succinyl-CoA + (S)-2-Methylmalate <=> Succinate + (3S)-Citramalyl-CoA (R03154, EC 2.8.3.22). Catalysed by itaconate CoA-transferase: Q3V95_01775.
